Organism: Chryseobacterium aquifrigidense. Proteins placed by automatic annotation (unreviewed entries).

Member: gamma-glutamyltransferase (EC 2.3.2.2); glutathione gamma-glutamate hydrolase (EC 3.4.19.13). Genes: FB551_0426 (A0A543EGP2)
  an N-terminal (5-L-glutamyl)-[peptide] + an alpha-amino acid = 5-L-glutamyl amino acid + an N-terminal L-alpha-aminoacyl-[peptide] [RHEA:23904]
  glutathione + H2O = L-cysteinylglycine + L-glutamate [RHEA:28807]
  an S-substituted glutathione + H2O = an S-substituted L-cysteinylglycine + L-glutamate [RHEA:59468]

Pathway: glutathione metabolism (sulfur metabolism) in Chryseobacterium aquifrigidense.
